# Solute transport > carrier-mediated transport > APC superfamily > AAAP family

Organism: Vaccinium macrocarpon
Source: MapMan bin assignment (PLAZA 5.0)

Solute transport > carrier-mediated transport > APC superfamily > AAAP family > amino acid transporter (AAP) (11):
- vmacro00856
- vmacro01942
- vmacro04614
- vmacro09462
- vmacro09605
- vmacro09606
- vmacro11044
- vmacro11634
- vmacro11635
- vmacro12753
- vmacro17361

Solute transport > carrier-mediated transport > APC superfamily > AAAP family > amino acid transporter (LHT) (10):
- vmacro02307
- vmacro04394
- vmacro04474
- vmacro05931
- vmacro05932
- vmacro10538
- vmacro17271
- vmacro18318
- vmacro19228
- vmacro21830

Solute transport > carrier-mediated transport > APC superfamily > AAAP family > proline transporter (ProT) (3):
- vmacro19274
- vmacro10076
- vmacro07006

Solute transport > carrier-mediated transport > APC superfamily > AAAP family > amino acid transporter (ANT) (1):
- vmacro20623

Solute transport > carrier-mediated transport > APC superfamily > AAAP family > auxin transporter (AUX/LAX) (4):
vmacro20242, vmacro02265, vmacro08856, vmacro10058

Solute transport > carrier-mediated transport > APC superfamily > AAAP family > gamma-aminobutyric acid transporter (GAT) (4):
- vmacro02630
- vmacro11442
- vmacro03282
- vmacro22073

Solute transport > carrier-mediated transport > APC superfamily > AAAP family > solute transporter (AAAP) (17):
- vmacro18117
- vmacro04853
- vmacro21409
- vmacro05602
- vmacro13061
- vmacro07798
- vmacro11713
- vmacro09985
- vmacro09983
- vmacro20174
- vmacro00424
- vmacro19024
- vmacro10457
- vmacro07124
- vmacro06923
- vmacro05691
- vmacro01289

Identifier: 24.2.3.4
Parent bin: Solute transport > carrier-mediated transport > APC superfamily
Child terms with annotated genes: Solute transport > carrier-mediated transport > APC superfamily > AAAP family > amino acid transporter (AAP) (11); Solute transport > carrier-mediated transport > APC superfamily > AAAP family > amino acid transporter (LHT) (10); Solute transport > carrier-mediated transport > APC superfamily > AAAP family > proline transporter (ProT) (3); Solute transport > carrier-mediated transport > APC superfamily > AAAP family > amino acid transporter (ANT) (1); Solute transport > carrier-mediated transport > APC superfamily > AAAP family > auxin transporter (AUX/LAX) (4); Solute transport > carrier-mediated transport > APC superfamily > AAAP family > gamma-aminobutyric acid transporter (GAT) (4); Solute transport > carrier-mediated transport > APC superfamily > AAAP family > solute transporter (AAAP) (17)
